Organism: Nocardia veterana. Proteins placed by automatic annotation (unreviewed entries).

Sub-pathway: 7,8-diaminononanoate from 8-amino-7-oxononanoate (SAM route)
Step 1 of 1: adenosylmethionine--8-amino-7-oxononanoate transaminase (EC 2.6.1.62). Genes: bioA (HGA07_11415, A0A7X6LYS0)
  (8S)-8-amino-7-oxononanoate + S-adenosyl-L-methionine = S-adenosyl-4-methylsulfanyl-2-oxobutanoate + (7R,8S)-7,8-diammoniononanoate [RHEA:16861]

Sub-pathway: biotin from 7,8-diaminononanoate
Step 1 of 2: dethiobiotin synthase (EC 6.3.3.3). Genes: bioD (HGA07_11400, A0A7X6LX35)
  (7R,8S)-7,8-diammoniononanoate + CO2 + ATP = (4R,5S)-dethiobiotin + ADP + phosphate + 3 H(+) [RHEA:15805]
Step 2 of 2: biotin synthase (EC 2.8.1.6). Genes: bioB (HGA07_11365, A0A7X6LXA7)
  (4R,5S)-dethiobiotin + (sulfur carrier)-SH + 2 reduced [2Fe-2S]-[ferredoxin] + 2 S-adenosyl-L-methionine = (sulfur carrier)-H + biotin + 2 5'-deoxyadenosine + 2 L-methionine + 2 oxidized [2Fe-2S]-[ferredoxin] [RHEA:22060]

Pathway: biotin biosynthesis (cofactor biosynthesis) in Nocardia veterana.
